NAD(+) biosynthesis in Sinocyclocheilus grahami

Class: Cofactor biosynthesis. Proteins placed by automatic annotation (unreviewed entries).

Sub-pathway: nicotinamide D-ribonucleotide from 5-phospho-alpha-D-ribose 1-diphosphate and nicotinamide
Step 1 of 1: nicotinamide phosphoribosyltransferase (EC 2.4.2.12). Genes: nampt2 (A0A672NA75), nampt1 (A0A672R7M6), LOC107550476 (A0A672SB25)
  beta-nicotinamide D-ribonucleotide + diphosphate = 5-phospho-alpha-D-ribose 1-diphosphate + nicotinamide + H(+) [RHEA:16149]

Sub-pathway: nicotinate D-ribonucleotide from nicotinate
Step 1 of 1: nicotinate phosphoribosyltransferase (EC 6.3.4.21). Genes: naprt (A0A672NJU3), LOC107559074 (A0A672RBJ1)
  5-phospho-alpha-D-ribose 1-diphosphate + nicotinate + ATP + H2O = nicotinate beta-D-ribonucleotide + ADP + phosphate + diphosphate [RHEA:36163]

Sub-pathway: deamido-NAD(+) from nicotinate D-ribonucleotide
Step 1 of 1: nicotinate-nucleotide adenylyltransferase (EC 2.7.7.18); nicotinamide-nucleotide adenylyltransferase (EC 2.7.7.1). Genes: nmnat3 (A0A672KCQ4), nmnat1 (A0A672M4B3), LOC107567552 (A0A672N6T4), nmnat2 (A0A672NG87), LOC107557267 (A0A672PZI0)
  nicotinate beta-D-ribonucleotide + ATP + H(+) = deamido-NAD(+) + diphosphate [RHEA:22860]
  beta-nicotinamide D-ribonucleotide + ATP + H(+) = diphosphate + NAD(+) [RHEA:21360]

Sub-pathway: NAD(+) from deamido-NAD(+) (L-Gln route)
Step 1 of 1: NAD(+) synthase (glutamine-hydrolyzing) (EC 6.3.5.1). Genes: ENSSGRG00000008625.1 (A0A672KMM4), nadsyn1 (A0A672LSX6)
  deamido-NAD(+) + L-glutamine + ATP + H2O = L-glutamate + AMP + diphosphate + NAD(+) + H(+) [RHEA:24384]

Sub-pathway: quinolinate from L-kynurenine
Step 1 of 3: kynurenine 3-monooxygenase (EC 1.14.13.9). Genes: LOC107549141 (A0A672PFL9)
  L-kynurenine + NADPH + O2 + H(+) = 3-hydroxy-L-kynurenine + NADP(+) + H2O [RHEA:20545]
Step 3 of 3: 3-hydroxyanthranilate 3,4-dioxygenase (EC 1.13.11.6). Genes: LOC107586504 (A0A672QAP2), LOC107590002 (A0A672T8U4)
  3-hydroxyanthranilate + O2 = (2Z,4Z)-2-amino-3-carboxymuconate 6-semialdehyde [RHEA:17953]

Not placed at a step:
Other members. Genes: LOC107578214 (A0A672KBK3), nadsyn1 (A0A672M243)
